A KEGG organism pathway
Organism: Riemerella anatipestifer ATCC 11845 = DSM 15868 (Prokaryotes > Bacteria > Bacteroidota > Riemerella)
Genes are placed on KEGG's reference pathway by orthology. The organism may not use every step.

Reaction sequence 1:
(1) L-Serine => O-Acetyl-L-serine. L-Serine + Acetyl-CoA <=> O-Acetyl-L-serine + CoA (R00586, EC 2.3.1.30). Catalysed by serine O-acetyltransferase: RA0C_1103, RA0C_1923.
(2) O-Acetyl-L-serine + Hydrogen sulfide => L-Cysteine. O-Acetyl-L-serine + Hydrogen sulfide <=> L-Cysteine + Acetate (R00897, EC 2.5.1.47). Catalysed by cysteine synthase: RA0C_1924.

Further reactions:
Sulfite <=> Hydrogen sulfide. Hydrogen sulfide + 3 NADP+ + 3 H2O <=> Sulfite + 3 NADPH + 3 H+ (R00858, EC 1.8.1.2). Catalysed by sulfite reductase (NADPH) flavoprotein alpha-component: RA0C_1980.
3'-Phosphoadenylyl sulfate => Adenylyl sulfate. 3'-Phosphoadenylyl sulfate + H2O <=> Adenylyl sulfate + Orthophosphate (R00508, EC 3.1.3.7). Catalysed by bifunctional oligoribonuclease and PAP phosphatase NrnA: RA0C_1270.
O-Succinyl-L-homoserine + Hydrogen sulfide => Succinate + L-Homocysteine. O-Succinyl-L-homoserine + Hydrogen sulfide <=> L-Homocysteine + Succinate (R01288, EC 2.5.1.-). Catalysed by O-succinylhomoserine sulfhydrylase: RA0C_1868.
Thiosulfate => Sulfite. Thiosulfate + Cyanide ion <=> Sulfite + Thiocyanate (R01931, EC 2.8.1.1). Catalysed by thiosulfate sulfurtransferase: RA0C_1586, RA0C_1588, RA0C_1880.
L-Homoserine => O-Succinyl-L-homoserine. Succinyl-CoA + L-Homoserine <=> CoA + O-Succinyl-L-homoserine (R01777, EC 2.3.1.46). Catalysed by homoserine O-acetyltransferase/O-succinyltransferase: RA0C_1870.

The pathway described above: Sulfur metabolism - Riemerella anatipestifer ATCC 11845 = DSM 15868
KEGG pathway rai00920
Class: Metabolism > Energy metabolism

Sulfur is an essential element for life and the metabolism of organic sulfur compounds plays an important role in the global sulfur cycle. Sulfur occurs in various oxidation states ranging from +6 in sulfate to -2 in sulfide (H2S). Sulfate reduction can occur in both an energy consuming assimilatory pathway and an energy producing dissimilatory pathway. The assimilatory pathway, which is found in a wide range of organisms, produces reduced sulfur compounds for the biosynthesis of S-containing amino acids and does not lead to direct excretion of sulfide. In the dissimilatory pathway, which is restricted to obligatory anaerobic bacterial and archaeal lineages, sulfate (or sulfur) is the terminal electron acceptor of the respiratory chain producing large quantities of inorganic sulfide. Both pathways start from the activation of sulfate by reaction with ATP to form adenylyl sulfate (APS). In the assimilatory pathway APS is converted to 3'-phosphoadenylyl sulfate (PAPS) and then reduced to sulfite, and sulfite is further reduced to sulfide by the assimilatory sulfite reductase. In the dissimilatory pathway APS is directly reduced to sulfite, and sulfite is further reduced to sulfide by the dissimilatory sulfite reductase. The capacity for oxidation of sulfur is quite widespread among bacteria and archaea, comprising phototrophs and chemolithoautotrophs. The SOX (sulfur-oxidation) system is a well-known sulfur oxidation pathway and is found in both photosynthetic and non-photosynthetic sulfur-oxidizing bacteria. Green sulfur bacteria and purple sulfur bacteria carry out anoxygenic photosynthesis with reduced sulfur compounds such as sulfide and elemental sulfur, as well as thiosulfate (in some species with the SOX system), as the electron donor for photoautotrophic growth. In some chemolithoautotrophic sulfur oxidizers (such as Thiobacillus denitrificans), it has been suggested that dissimilatory sulfur reduction enzymes operate in the reverse direction, forming a sulfur oxidation pathway from sulfite to APS and then to sulfate.

Modules complete in this genome:
Cysteine biosynthesis, serine => cysteine (M00021)
